One subsystem of EMBL GEMs Xenorhabdus innexi HGB1681 deposited as PTA 6826 in the American Type Culture Collection, a genome-scale metabolic model of Xenorhabdus innexi HGB1681 deposited as PTA 6826 in the American Type Culture Collection: 21 reactions and 24 genes.
The model file names no subsystems; reactions are grouped by the subsystem or pathway that their identifiers have in BiGG, VMH, KEGG or MetaCyc, so a group may be only a fragment of its pathway.

- D-Erythrose 4-phosphate + H2O + Phosphoenolpyruvate => 2-Dehydro-3-deoxy-D-arabino-heptonate 7-phosphate + Phosphate in the cytosol. 3-deoxy-D-arabino-heptulosonate 7-phosphate synthetase (EC 2.5.1.54), encoded by WP_086953384.1 or WP_086953745.1 or WP_086953898.1.
- 2-Dehydro-3-deoxy-D-arabino-heptonate 7-phosphate => 3-Dehydroquinate + Phosphate in the cytosol. 3-dehydroquinate synthase (EC 4.2.3.4), encoded by WP_086954804.1.
- 3-Dehydroquinate => 3-Dehydroshikimate + H2O in the cytosol. 3-dehydroquinate dehydratase, irreversible (EC 4.2.1.10), encoded by WP_086954519.1.
- 3-Dehydroshikimate + H+ + Nicotinamide adenine dinucleotide phosphate - reduced <=> Nicotinamide adenine dinucleotide phosphate + Shikimate in the cytosol. Shikimate dehydrogenase (EC 1.1.1.282), encoded by WP_086955026.1.
- ATP + Shikimate => ADP + H+ + Shikimate 5-phosphate in the cytosol. Shikimate kinase (EC 2.7.1.71), encoded by WP_086953917.1.
- Phosphoenolpyruvate + Shikimate 5-phosphate <=> 5-O-(1-Carboxyvinyl)-3-phosphoshikimate + Phosphate in the cytosol. 3-phosphoshikimate 1-carboxyvinyltransferase (EC 2.5.1.19), encoded by WP_086953642.1.
- 5-O-(1-Carboxyvinyl)-3-phosphoshikimate => Chorismate + Phosphate in the cytosol. Chorismate synthase (EC 4.2.3.5), encoded by WP_086956134.1.
- Chorismate + L-Glutamine => Anthranilate + L-Glutamate + H+ + Pyruvate in the cytosol. Anthranilate synthase (EC 4.1.3.27), encoded by WP_086953249.1 and WP_086953251.1.
- Anthranilate + 5-Phospho-alpha-D-ribose 1-diphosphate => Diphosphate + N-(5-Phospho-D-ribosyl)anthranilate in the cytosol. Anthranilate phosphoribosyltransferase (EC 2.4.2.18), encoded by WP_086953251.1.
- N-(5-Phospho-D-ribosyl)anthranilate => 1-(2-Carboxyphenylamino)-1-deoxy-D-ribulose 5-phosphate in the cytosol. Phosphoribosylanthranilate isomerase (irreversible) (EC 5.3.1.24), encoded by WP_086953252.1 or WP_086955884.1.
- 1-(2-Carboxyphenylamino)-1-deoxy-D-ribulose 5-phosphate + H+ => C'-(3-Indolyl)-glycerol 3-phosphate + CO2 + H2O in the cytosol. Indole-3-glycerol-phosphate synthase (EC 4.1.1.48), encoded by WP_086953252.1.
- C'-(3-Indolyl)-glycerol 3-phosphate + L-Serine => Glyceraldehyde 3-phosphate + H2O + L-Tryptophan in the cytosol. Tryptophan synthase (indoleglycerol phosphate) (EC 4.2.1.20), encoded by WP_086953253.1 and WP_086956421.1.
- H2O + L-Tryptophan <=> Indole + Ammonium + Pyruvate in the cytosol. Tryptophanase (L-tryptophan) (EC 4.1.99.1), encoded by WP_086952976.1.
- Indole + L-Serine => H2O + L-Tryptophan in the cytosol. Tryptophan synthase (indole) (EC 4.2.1.20), encoded by WP_086953253.1 and WP_086956421.1.
- C'-(3-Indolyl)-glycerol 3-phosphate => Glyceraldehyde 3-phosphate + Indole in the cytosol. Tryptophan synthase (indoleglycerol phosphate) (EC 4.2.1.20), encoded by WP_086953253.1 and WP_086956421.1.
- 2-Oxoglutarate + L-Phenylalanine <=> L-Glutamate + Phenylpyruvate in the cytosol. Phenylalanine transaminase (EC 2.6.1.9), encoded by WP_086952964.1 or WP_086953624.1 or WP_086954048.1 or WP_086956327.1 or WP_086956468.1.
- 2-Oxoglutarate + L-Tyrosine <=> 3-(4-Hydroxyphenyl)pyruvate + L-Glutamate in the cytosol. Tyrosine transaminase (EC 2.6.1.1, 2.6.1.5, 2.6.1.57), encoded by WP_086952964.1 or WP_086953624.1 or WP_086954048.1 or WP_086956327.1 or WP_086956468.1.
- Chorismate => Prephenate in the cytosol. Chorismate mutase (EC 5.4.99.5), encoded by WP_086953895.1 or WP_086953896.1.
- Nicotinamide adenine dinucleotide + Prephenate => 3-(4-Hydroxyphenyl)pyruvate + CO2 + Nicotinamide adenine dinucleotide - reduced in the cytosol. Prephenate dehydrogenase (EC 1.3.1.12), encoded by WP_086953896.1.
- H+ + Prephenate => CO2 + H2O + Phenylpyruvate in the cytosol. Prephenate dehydratase (EC 4.2.1.91), encoded by WP_086953895.1.
- H2O + Phosphotyrosine => Phosphate + L-Tyrosine in the periplasm. Phospho-L-tyrosine phosphatase (periplasmic), encoded by WP_086953628.1.

Subsystem: Tyrosine, Tryptophan, and Phenylalanine Metabolism